Organism: Candidatus Ecksteinia adelgidicola, genome GCA_020541345.1 (Gammaproteobacteria); 3 of 10 orthologous groups of one pathway present.

- Adk, Adenylate kinase (COG0563; EC 2.7.4.3): F7X37_00277 (UDG79304.1, 214 aa)
  AMP + ATP = 2 ADP
- PyrH, Uridylate kinase (COG0528; EC 2.7.4.22): F7X37_00448 (UDG79462.1, 241 aa)
  UMP + ATP = UDP + ADP
- PyrG, CTP synthase (UTP-ammonia lyase) (COG0504; EC 6.3.4.2): F7X37_00430 (UDG79444.1, 547 aa)
  UTP + L-glutamine + ATP + H2O = CTP + L-glutamate + ADP + phosphate + 2 H(+)
Not found in this genome: PyrB (COG0540), PyrC (COG0418), AllB (COG0044), PyrD (COG0167), PyrE (COG0461), PyrF (COG0284), Ndk (COG0105)

Pathway or system: Pyrimidine biosynthesis.
